A KEGG organism pathway
Organism: Acinetobacter piscicola (Prokaryotes > Bacteria > other Gammaproteobacteria > Acinetobacter)
The steps and any description are KEGG's general ones. This genome's genes are matched to them by orthology.
Only part of this genome's gene assignments is listed here.

## Genes
* ligA (ACDW34_04160): DNA ligase (NAD+) [K01972; EC 6.5.1.2]
* polA (ACDW34_14605): DNA polymerase I [K02335; EC 2.7.7.7]
* mutY (ACDW34_00255): A/G-specific adenine glycosylase [K03575; EC 3.2.2.31]
* ung (ACDW34_06850): uracil-DNA glycosylase [K03648; EC 3.2.2.27]
* recJ (ACDW34_16965): single-stranded-DNA-specific exonuclease [K07462; EC 3.1.-.-]
* mutM (ACDW34_03640): formamidopyrimidine-DNA glycosylase [K10563; EC 3.2.2.23, 4.2.99.18]
* nth (ACDW34_13500): endonuclease III [K10773; EC 3.2.2.-, 4.2.99.18]

Name of this pathway: Base excision repair - Acinetobacter piscicola
KEGG pathway apis03410
Class: Genetic Information Processing > Replication and repair
